Lysine biosynthesis in Sagittula P11

Genome GCF_002814095.1 (Alphaproteobacteria); 11 of 12 orthologous groups present.

- MetL1, Aspartate kinase (COG0527; EC 2.7.2.4): CDO87_RS12130 (WP_100929016.1, 473 aa), CDO87_RS16155 (WP_100929728.1, 412 aa)
- Asd, Aspartate-semialdehyde dehydrogenase (COG0136; EC 1.2.1.11): CDO87_RS08965 (WP_100928459.1, 340 aa)
- DapA, 4-hydroxy-tetrahydrodipicolinate synthase (COG0329; EC 4.3.3.7): CDO87_RS02580 (WP_198521874.1, 300 aa), CDO87_RS04920 (WP_100927741.1, 291 aa), CDO87_RS12055 (WP_100929002.1, 299 aa), CDO87_RS19375 (WP_100930298.1, 305 aa)
- DapB, 4-hydroxy-tetrahydrodipicolinate reductase (COG0289; EC 1.17.1.8): CDO87_RS04975 (WP_100927751.1, 270 aa)
- DapD, Tetrahydrodipicolinate N-succinyltransferase (COG2171; EC 2.3.1.117): CDO87_RS08985 (WP_100928462.1, 275 aa)
- AbgB, N-acetyldiaminopimelate deacetylase (COG1473; EC 3.5.1.47): CDO87_RS00470 (WP_100926929.1, 389 aa), CDO87_RS01285 (WP_100927082.1, 387 aa), CDO87_RS01290 (WP_100927083.1, 381 aa), CDO87_RS14510 (WP_100929434.1, 378 aa), CDO87_RS23535 (WP_100931341.1, 389 aa)
- DapF, Diaminopimelate epimerase (COG0253; EC 5.1.1.7): CDO87_RS07420 (WP_100928193.1, 279 aa)
- LysA, Diaminopimelate decarboxylase (COG0019; EC 4.1.1.20): CDO87_RS01935 (WP_100927193.1, 373 aa), CDO87_RS02605 (WP_100927314.1, 422 aa), CDO87_RS09825 (WP_100930912.1, 421 aa)
- ARO8, 2-aminoadipate aminotransferase (COG1167; EC 2.6.1.39): CDO87_RS02360 (WP_100927267.1, 393 aa), CDO87_RS05505 (WP_198521824.1, 400 aa), CDO87_RS06210 (WP_100927973.1, 490 aa), CDO87_RS19270 (WP_100930277.1, 473 aa), CDO87_RS19750 (WP_100930367.1, 463 aa), CDO87_RS22145 (WP_100931096.1, 456 aa)
- LysX, LysW-2-aminoadipate ligase (COG0189; EC 6.3.2.43): CDO87_RS08485 (WP_100928373.1, 311 aa), CDO87_RS19625 (WP_100930345.1, 470 aa)
- Saccharopine reductase, EC 1.5.1.10 (COG1748): CDO87_RS06660 (WP_100928054.1, 376 aa)
Not found in this genome: Lys2b (COG3320)
